# RNA processing > organelle machinery > RNA modification > C-to-U RNA editing > PPR-type RNA editing factor activities > RNA editing factor (MEF21)

Organism: Lonicera japonica
Source: MapMan bin assignment (PLAZA 5.0)

Genes assigned to this bin (1):
- Lj7P709T35

Identifier: 16.11.3.3.4.16
Parent bin: RNA processing > organelle machinery > RNA modification > C-to-U RNA editing > PPR-type RNA editing factor activities
